Pathway: D-Amino acid metabolism - Methanoregula formicica
KEGG pathway mfo00470
Organism: Methanoregula formicica (Prokaryotes > Archaea > Methanobacteriota > Methanoregula)
The steps and any description are KEGG's general ones. This genome's genes are matched to them by orthology.
Class: Metabolism > Metabolism of other amino acids

[Reactions]
- D-Glutamine => D-Glutamate. D-Glutamine + H2O <=> D-Glutamate + Ammonia (R01579, EC 3.5.1.2). Catalysed by phosphoribosylformylglycinamidine synthase subunit PurQ / glutaminase: Metfor_2813.
- LL-2,6-Diaminoheptanedioate <=> meso-2,6-Diaminoheptanedioate (R02735, EC 5.1.1.7). Catalysed by diaminopimelate epimerase: Metfor_0219.
- meso-2,6-Diaminoheptanedioate => L-Lysine. meso-2,6-Diaminoheptanedioate <=> L-Lysine + CO2 (R00451, EC 4.1.1.20). Catalysed by diaminopimelate decarboxylase: Metfor_0218.
